One subsystem of EMBL GEMs Azotobacter chroococcum NCIMB 8003, a genome-scale metabolic model of Azotobacter chroococcum NCIMB 8003: 3 reactions and 3 genes.
The model file names no subsystems; reactions are grouped by the subsystem or pathway that their identifiers have in BiGG, VMH, KEGG or MetaCyc, so a group may be only a fragment of its pathway.

1. Choline dehydrogenase, EC 1.1.1.1
   Choline + NAD+ => Betaine aldehyde + H+ + NADH  (cytosol)
   Genes: WP_039805934.1

2. D amino acid oxidase, EC 1.4.3.3
   D-Alanine + H2O + O2 => Hydrogen peroxide + Ammonium + Pyruvate  (cytosol)
   Genes: WP_052263866.1

3. G glutamyltransferase, EC 2.3.2.2
   L-Alanine + Reduced glutathione => Cys-Gly + 5 L Glutamyl L alanine  (cytosol)
   Genes: WP_039801422.1

Genes: WP_039805934.1, WP_052263866.1, WP_039801422.1

Subsystem: Other Amino Acid Metabolism